Amino acid metabolism > biosynthesis > shikimate family > tryptophan > tryptophan synthase heterodimer
Calamus simplicifolius, MapMan bin assignment (PLAZA 5.0)

Identifier: 4.1.5.3.5
Parent bin: Amino acid metabolism > biosynthesis > shikimate family > tryptophan
Child terms with annotated genes: Amino acid metabolism > biosynthesis > shikimate family > tryptophan > tryptophan synthase heterodimer > subunit alpha (5); Amino acid metabolism > biosynthesis > shikimate family > tryptophan > tryptophan synthase heterodimer > subunit beta (1)

Amino acid metabolism > biosynthesis > shikimate family > tryptophan > tryptophan synthase heterodimer > subunit alpha (5):
CALSI_Maker00023977, CALSI_Maker00042505, CALSI_Maker00010760, CALSI_Maker00023972, CALSI_Maker00023973

Amino acid metabolism > biosynthesis > shikimate family > tryptophan > tryptophan synthase heterodimer > subunit beta (1):
CALSI_Maker00044136
